Organism: Nocardiopsis alborubida. Proteins placed by automatic annotation (unreviewed entries).

Sub-pathway: L-kynurenine from L-tryptophan
Step 1 of 2: tryptophan 2,3-dioxygenase (EC 1.13.11.11). Genes: kynA (HGB44_08140, A0A7X6MAJ0)
  L-tryptophan + O2 = N-formyl-L-kynurenine [RHEA:24536]

Pathway: L-tryptophan degradation via kynurenine pathway (amino-acid degradation) in Nocardiopsis alborubida.
